Organism: Flavobacterium restrictum. Proteins placed by automatic annotation (unreviewed entries).

Sub-pathway: 2-hydroxy-3-oxobutyl phosphate from D-ribulose 5-phosphate
Step 1 of 1: 3,4-dihydroxy-2-butanone-4-phosphate synthase (EC 4.1.99.12). Genes: ribB (FNW21_01540, A0A553EDG9)
  D-ribulose 5-phosphate = (2S)-2-hydroxy-3-oxobutyl phosphate + formate + H(+) [RHEA:18457]

Sub-pathway: 5-amino-6-(D-ribitylamino)uracil from GTP
Step 2 of 4: diaminohydroxyphosphoribosylaminopyrimidine deaminase (EC 3.5.4.26); 5-amino-6-(5-phosphoribosylamino)uracil reductase (EC 1.1.1.193). Genes: ribD (FNW21_13975, A0A553DU12)
  2,5-diamino-6-hydroxy-4-(5-phosphoribosylamino)-pyrimidine + H2O + H(+) = 5-amino-6-(5-phospho-D-ribosylamino)uracil + NH4(+) [RHEA:21868]
  5-amino-6-(5-phospho-D-ribitylamino)uracil + NADP(+) = 5-amino-6-(5-phospho-D-ribosylamino)uracil + NADPH + H(+) [RHEA:17845]

Sub-pathway: riboflavin from 2-hydroxy-3-oxobutyl phosphate and 5-amino-6-(D-ribitylamino)uracil
Step 1 of 2: 6,7-dimethyl-8-ribityllumazine synthase (EC 2.5.1.78). Genes: ribH (FNW21_09610, A0A553E2A5)
  (2S)-2-hydroxy-3-oxobutyl phosphate + 5-amino-6-(D-ribitylamino)uracil = 6,7-dimethyl-8-(1-D-ribityl)lumazine + phosphate + 2 H2O + H(+) [RHEA:26152]

Pathway: riboflavin biosynthesis (cofactor biosynthesis) in Flavobacterium restrictum.
